Organism: Poecile atricapillus. Proteins placed by automatic annotation (unreviewed entries).

Sub-pathway: acetoacetate from (S)-3-hydroxy-3-methylglutaryl-CoA
Step 1 of 1: hydroxymethylglutaryl-CoA lyase (EC 4.1.3.4). Genes: Hmgcll1 (POEATR_R13148, A0A7K7QP98), Hmgcl (POEATR_R01364, A0A7K7R471)
  (3S)-3-hydroxy-3-methylglutaryl-CoA = acetoacetate + acetyl-CoA [RHEA:24404]

Pathway: (S)-3-hydroxy-3-methylglutaryl-CoA degradation (metabolic intermediate metabolism) in Poecile atricapillus.
